A KEGG organism pathway
Organism: Bactrocera dorsalis (oriental fruit fly) (Eukaryotes > Animals > Insects > Diptera)
The steps and any description are KEGG's general ones. This genome's genes are matched to them by orthology.

Reactions
- 3-Methyl-2-oxobutanoic acid => L-Valine. L-Valine + 2-Oxoglutarate <=> 3-Methyl-2-oxobutanoic acid + L-Glutamate (R01214, EC 2.6.1.42). Catalysed by branched-chain amino acid aminotransferase: Bcat (105222215).
- (S)-3-Methyl-2-oxopentanoic acid => L-Isoleucine. L-Isoleucine + 2-Oxoglutarate <=> (S)-3-Methyl-2-oxopentanoic acid + L-Glutamate (R02199, EC 2.6.1.42). Catalysed by branched-chain amino acid aminotransferase: Bcat.
- L-Threonine => 2-Oxobutanoate. L-Threonine <=> 2-Oxobutanoate + Ammonia (R00996, EC 4.3.1.19). Catalysed by threonine dehydratase: 105227647, 125775327.
- L-Leucine <=> 4-Methyl-2-oxopentanoate. L-Leucine + 2-Oxoglutarate <=> 4-Methyl-2-oxopentanoate + L-Glutamate (R01090, EC 2.6.1.42). Catalysed by branched-chain amino acid aminotransferase: Bcat.

The pathway described above: Valine, leucine and isoleucine biosynthesis - Bactrocera dorsalis (oriental fruit fly)
KEGG pathway bdr00290
Class: Metabolism > Amino acid metabolism
